# Gorai.008G293600 targets

Organism: Gossypium raimondii
Source: PlantRegMap
Method: promoter scan with the factor's binding motif, no further support

Genes with the motif in their promoter (410):
Gorai.009G256700, Gorai.009G014400, Gorai.005G151800, Gorai.002G083700, Gorai.012G069000, Gorai.009G258800, Gorai.012G060100, Gorai.013G025800, Gorai.010G176000, Gorai.001G266400, Gorai.009G354200, Gorai.012G114100, Gorai.006G252700, Gorai.007G017100, Gorai.010G193800, Gorai.009G144500, Gorai.004G266600, Gorai.013G041100, Gorai.007G045300, Gorai.003G010200, Gorai.012G083600, Gorai.005G110600, Gorai.009G200900, Gorai.008G070700, Gorai.007G214600,
Gorai.001G213800, Gorai.004G126700, Gorai.009G256000, Gorai.011G128000, Gorai.012G001000, Gorai.008G121100, Gorai.009G092100, Gorai.001G063600, Gorai.006G177500, Gorai.010G058500, Gorai.006G226900, Gorai.005G263700, Gorai.008G168500, Gorai.009G257000, Gorai.011G114100, Gorai.005G205100, Gorai.002G212500, Gorai.009G255900, Gorai.007G113000, Gorai.001G092200, Gorai.007G040600, Gorai.003G063600, Gorai.005G256100, Gorai.013G089900, Gorai.011G246000,
Gorai.008G069600, Gorai.008G179000, Gorai.013G026200, Gorai.003G138400, Gorai.011G012900, Gorai.006G173000, Gorai.012G065600, Gorai.009G240800, Gorai.008G178000, Gorai.007G055400, Gorai.011G096700, Gorai.006G080600, Gorai.005G263200, Gorai.006G091500, Gorai.008G183600, Gorai.005G071300, Gorai.011G263600, Gorai.009G266600, Gorai.013G228600, Gorai.008G042500, Gorai.009G256400, Gorai.003G066300, Gorai.007G285400, Gorai.009G075200, Gorai.010G217600,
Gorai.008G284600, Gorai.002G176400, Gorai.004G057000, Gorai.009G257400, Gorai.004G089800, Gorai.007G305900, Gorai.013G238000, Gorai.011G071100, Gorai.009G256900, Gorai.002G240300, Gorai.002G130100, Gorai.010G193600, Gorai.009G156900, Gorai.009G036000, Gorai.001G052800, Gorai.007G098700, Gorai.006G168400, Gorai.010G249200, Gorai.004G281800, Gorai.002G256700, Gorai.008G265400, Gorai.006G001800, Gorai.011G100600, Gorai.008G063100, Gorai.007G086900,
Gorai.007G021200, Gorai.006G078400, Gorai.009G257500, Gorai.005G185200, Gorai.004G268100, Gorai.009G257200, Gorai.004G222000, Gorai.003G171600, Gorai.004G161500, Gorai.006G154200, Gorai.007G090900, Gorai.002G188600, Gorai.008G240100, Gorai.005G076800, Gorai.001G046200, Gorai.009G309700, Gorai.011G164500, Gorai.007G044900, Gorai.007G048500, Gorai.009G315200, Gorai.011G129600, Gorai.001G265800, Gorai.009G030700, Gorai.007G057000, Gorai.007G301200,
Gorai.001G244000, Gorai.008G133300, Gorai.012G089200, Gorai.001G250900, Gorai.011G114000, Gorai.010G020200, Gorai.008G148900, Gorai.001G065400, Gorai.008G162600, Gorai.007G163600, Gorai.009G378000, Gorai.008G227300, Gorai.004G256800, Gorai.005G140300, Gorai.010G235600, Gorai.002G013600, Gorai.010G002400, Gorai.009G271100, Gorai.003G180300, Gorai.N024500, Gorai.011G206400, Gorai.006G143800, Gorai.008G055200, Gorai.011G140700, Gorai.004G227900,
Gorai.005G237100, Gorai.011G225300, Gorai.011G122000, Gorai.007G067400, Gorai.004G092400, Gorai.004G150200, Gorai.008G258300, Gorai.011G048600, Gorai.009G367100, Gorai.009G183800, Gorai.011G241600, Gorai.001G047600, Gorai.013G163500, Gorai.011G174800, Gorai.013G105600, Gorai.009G091600, Gorai.013G072600, Gorai.003G082100, Gorai.002G085600, Gorai.006G094700, Gorai.011G078800, Gorai.010G049400, Gorai.002G112400, Gorai.009G013400, Gorai.009G256200,
Gorai.010G021100, Gorai.011G081700, Gorai.007G081500, Gorai.004G269900, Gorai.013G161700, Gorai.013G036800, Gorai.008G293000, Gorai.007G256700, Gorai.002G185200, Gorai.009G419200, Gorai.002G003500, Gorai.013G225400, Gorai.008G234900, Gorai.008G211700, Gorai.001G078600, Gorai.002G261300, Gorai.012G029900, Gorai.003G178100, Gorai.001G187300, Gorai.004G037000, Gorai.007G129100, Gorai.002G253200, Gorai.001G209400, Gorai.006G000100, Gorai.009G207200,
Gorai.010G199100, Gorai.009G162200, Gorai.007G337100, Gorai.002G131500, Gorai.005G162300, Gorai.009G139300, Gorai.010G157500, Gorai.011G165000, Gorai.004G207500, Gorai.001G212200, Gorai.008G193900, Gorai.008G220600, Gorai.002G083600, Gorai.009G032900, Gorai.009G027000, Gorai.005G040800, Gorai.008G279400, Gorai.013G139800, Gorai.007G190300, Gorai.005G178800, Gorai.006G095600, Gorai.004G101500, Gorai.008G183200, Gorai.007G202500, Gorai.009G144300,
Gorai.012G051400, Gorai.012G012200, Gorai.007G315600, Gorai.006G015300, Gorai.004G230500, Gorai.007G330700, Gorai.005G105000, Gorai.008G080600, Gorai.012G019900, Gorai.009G257100, Gorai.003G123600, Gorai.009G082500, Gorai.009G050600, Gorai.001G142300, Gorai.008G265100, Gorai.005G047800, Gorai.002G186500, Gorai.006G212100, Gorai.009G192400, Gorai.008G034600, Gorai.011G232400, Gorai.007G115600, Gorai.010G194000, Gorai.002G231100, Gorai.010G135100,
Gorai.008G166500, Gorai.002G246300, Gorai.009G356200, Gorai.013G076400, Gorai.001G190600, Gorai.001G137600, Gorai.004G121500, Gorai.005G212000, Gorai.008G009200, Gorai.011G261400, Gorai.013G122900, Gorai.007G198800, Gorai.003G106500, Gorai.005G175200, Gorai.011G200300, Gorai.006G079500, Gorai.005G057100, Gorai.013G087000, Gorai.005G168600, Gorai.009G013300, Gorai.012G151700, Gorai.007G080800, Gorai.002G265200, Gorai.007G257300, Gorai.006G009300,
Gorai.010G075200, Gorai.010G200200, Gorai.004G059300, Gorai.011G038100, Gorai.001G027400, Gorai.007G011300, Gorai.006G108600, Gorai.012G181600, Gorai.010G138800, Gorai.003G085900, Gorai.006G013500, Gorai.009G010400, Gorai.010G094300, Gorai.003G092000, Gorai.011G099600, Gorai.006G067800, Gorai.012G105600, Gorai.009G131100, Gorai.002G231600, Gorai.013G035700, Gorai.001G224800, Gorai.007G259200, Gorai.011G257000, Gorai.002G087800, Gorai.011G100700,
Gorai.004G200400, Gorai.008G103900, Gorai.008G053200, Gorai.010G199900, Gorai.004G027200, Gorai.009G255700, Gorai.005G265900, Gorai.005G072400, Gorai.004G066000, Gorai.002G216400, Gorai.005G139700, Gorai.004G218700, Gorai.006G168000, Gorai.006G093200, Gorai.009G212200, Gorai.002G003900, Gorai.013G106100, Gorai.010G165800, Gorai.009G228200, Gorai.007G330400, Gorai.009G092600, Gorai.011G082900, Gorai.002G130600, Gorai.007G096300, Gorai.002G207500,
Gorai.007G300100, Gorai.004G047800, Gorai.007G096200, Gorai.004G130400, Gorai.002G150000, Gorai.008G179300, Gorai.007G304400, Gorai.005G007500, Gorai.013G106700, Gorai.002G167400, Gorai.005G112000, Gorai.010G016500, Gorai.004G072800, Gorai.006G024300, Gorai.003G124300, Gorai.010G128900, Gorai.006G190200, Gorai.007G077200, Gorai.006G242400, Gorai.005G212100, Gorai.006G026900, Gorai.004G103600, Gorai.012G106600, Gorai.011G184200, Gorai.007G248400,
Gorai.007G133000, Gorai.012G014100, Gorai.010G228000, Gorai.007G264500, Gorai.008G201100, Gorai.011G168400, Gorai.009G085900, Gorai.009G069200, Gorai.004G271600, Gorai.N008500, Gorai.002G060200, Gorai.002G009600, Gorai.013G178400, Gorai.003G104400, Gorai.004G069600, Gorai.002G048900, Gorai.008G223600, Gorai.009G257300, Gorai.011G031900, Gorai.004G199800, Gorai.010G219000, Gorai.007G088800, Gorai.010G214300, Gorai.004G193800, Gorai.007G032500,
Gorai.013G117100, Gorai.008G131500, Gorai.012G037300, Gorai.011G153300, Gorai.005G026700, Gorai.009G256800, Gorai.013G170500, Gorai.010G016400, Gorai.011G129400, Gorai.006G157700, Gorai.007G174400, Gorai.005G201000, Gorai.009G419300, Gorai.001G096500, Gorai.005G180100, Gorai.012G107200, Gorai.008G086900, Gorai.006G064400, Gorai.009G057200, Gorai.002G021400, Gorai.011G083300, Gorai.009G257600, Gorai.013G156400, Gorai.006G177800, Gorai.004G009400,
Gorai.004G140600, Gorai.013G188400, Gorai.009G001800, Gorai.004G156700, Gorai.009G108900, Gorai.003G092800, Gorai.008G279000, Gorai.006G087800, Gorai.011G018000, Gorai.006G127700
